AMP biosynthesis via salvage pathway in Nanosynbacter lyticus

Class: Purine metabolism. Proteins placed by automatic annotation (unreviewed entries).

Sub-pathway: AMP from ADP
Step 1 of 1: adenylate kinase (EC 2.7.4.3). Genes: adk (TM7x_00765, A0A6S4GQJ4)
  AMP + ATP = 2 ADP [RHEA:12973]
